Methylglyoxal degradation in Microvirgula aerodenitrificans

Class: Secondary metabolite metabolism. Proteins placed by automatic annotation (unreviewed entries).

Sub-pathway: (R)-lactate from methylglyoxal
Step 1 of 2: lactoylglutathione lyase (EC 4.4.1.5). Genes: gloA (DAI18_12335, A0A2S0PBT6)
  (R)-S-lactoylglutathione = methylglyoxal + glutathione [RHEA:19069]
Step 2 of 2: hydroxyacylglutathione hydrolase (EC 3.1.2.6). Genes: gloB (DAI18_10650, A0A2S0PAR5)
  an S-(2-hydroxyacyl)glutathione + H2O = a 2-hydroxy carboxylate + glutathione + H(+) [RHEA:21864]
